EMBL GEMs Nitrosospira lacus APG3: Lipopolysaccharide Biosynthesis / Recycling
Organism: Nitrosospira lacus APG3
4 reactions.
The model file names no subsystems; reactions are grouped by the subsystem or pathway that their identifiers have in BiGG, VMH, KEGG or MetaCyc, so a group may be only a fragment of its pathway.

- Undecaprenyl phosphate + UDPgalactose -> UMP + Undecaprenyl-diphosphate-galactose in the cytosol. Galactosyltransferase LPS O antigen biosynthesis, no gene assigned.
- DTDP-L-rhamnose + Undecaprenyl-diphosphate-galactose -> DTDP + H+ + Undecaprenyl-diphosphate-galactose-rhamnose in the cytosol. Rhamnosyl transferase LPS O antigen biosynthesis, no gene assigned.
- GDP-D-mannose + Undecaprenyl-diphosphate-galactose-rhamnose -> GDP + H+ + Undecaprenyl-diphosphate-galactose-rhamnose-mannose in the cytosol. Mannosyl transferase LPS O antigen biosynthesis, no gene assigned.
- Undecaprenyl-diphosphate-galactose-rhamnose-mannose + CDP-abequose -> CDP + H+ + Undecaprenyl diphosphate galactose-rhamnose-mannose-abequose in the cytosol. Abequosyl transferase LPS O antigen biosynthesis, no gene assigned.